TCA cycle, glyoxylate bypass in Marinomonas algicola SM1966

Genome GCF_014805825.1 (Gammaproteobacteria); 2 of 2 orthologous groups present.

- AceA, Isocitrate lyase (COG2224; EC 4.1.3.1): IEZ33_RS04250 (WP_191602477.1, 535 aa)
  D-threo-isocitrate = glyoxylate + succinate
- AceB, Malate synthase (COG2225; EC 2.3.3.9): IEZ33_RS04245 (WP_191602476.1, 725 aa), IEZ33_RS15290 (WP_191600888.1, 722 aa)
  glyoxylate + acetyl-CoA + H2O = (S)-malate + CoA + H(+)
